Organism: Photobacterium jeanii. Proteins placed by automatic annotation (unreviewed entries).

Sub-pathway: UMP from uridine
Step 1 of 1: uridine/cytidine kinase (EC 2.7.1.48). Genes: udk (A3K86_05620, A0A178KQB8)
  cytidine + ATP = CMP + ADP + H(+) [RHEA:24674]
  uridine + ATP = UMP + ADP + H(+) [RHEA:16825]

Sub-pathway: uracil from uridine (phosphorylase route)
Step 1 of 1: uridine phosphorylase (EC 2.4.2.3); pyrimidine-nucleoside phosphorylase (EC 2.4.2.2). Genes: A3K86_05110 (A0A178KMC1)
  uridine + phosphate = alpha-D-ribose 1-phosphate + uracil [RHEA:24388]

Sub-pathway: UMP from uracil
Step 1 of 1: uracil phosphoribosyltransferase (EC 2.4.2.9). Genes: upp (A3K86_07735, A0A178KQA5)
  UMP + diphosphate = 5-phospho-alpha-D-ribose 1-diphosphate + uracil [RHEA:13017]

Pathway: UMP biosynthesis via salvage pathway (pyrimidine metabolism) in Photobacterium jeanii.
